Organism: Oleiphilus messinensis ME102, genome GCF_002162375.1 (Gammaproteobacteria); 7 of 7 orthologous groups of one pathway present.

- SsuD, Pyrimidine monooxygenase RutA (COG2141; EC 1.14.99.46): OLMES_RS09900 (WP_087461116.1, 351 aa)
- PncA, Ureidoacrylate amidohydrolase (COG1335; EC 3.5.1.110): OLMES_RS00395 (WP_087459419.1, 179 aa)
- RidA, Enamine deaminase RidA (COG0251; EC 3.5.99.10): OLMES_RS06705 (WP_087460554.1, 127 aa)
- NfnB, Malonic semialdehyde reductase (COG0778; EC 1.1.1.298): OLMES_RS06870 (WP_087460582.1, 247 aa), OLMES_RS12125 (WP_087461499.1, 222 aa), OLMES_RS24035 (WP_087463582.1, 267 aa), OLMES_RS25665 (WP_087463880.1, 201 aa), OLMES_RS25685 (WP_087463884.1, 200 aa), OLMES_RS26665 (WP_087464056.1, 187 aa)
- YdfG, 3-hydroxy acid dehydrogenase (COG4221; 1.1.1.298;EC 1.1.1.381): OLMES_RS01100 (WP_087459550.1, 284 aa), OLMES_RS02360 (WP_087459773.1, 179 aa)
- RutF, NADH-flavin reductase (COG1853; EC 1.5.1.42): OLMES_RS18410 (WP_087462607.1, 230 aa)
- UraA, Xanthine/uracil permease (COG2233): OLMES_RS11650 (WP_087461416.1, 458 aa)

Pathway or system: Pyrimidine degradation.
